Organism: Eucalyptus grandis
Source: MapMan bin assignment (MapMan 3, Phytozome 201)

Genes assigned to this bin (6):
EUGRSUZ_L03208, LOC104445678, LOC104448224, LOC104449710, LOC104450052, LOC104456844

MapMan bin: secondary metabolism > isoprenoids > non-mevalonate pathway > geranylgeranyl pyrophosphate synthase
Identifier: 16.1.1.10
Parent bin: secondary metabolism > isoprenoids > non-mevalonate pathway
